A KEGG organism pathway
Organism: Labilithrix luteola (Prokaryotes > Bacteria > Myxococcota > Labilithrix)
Genes are placed on KEGG's reference pathway by orthology. The organism may not use every step.
Only part of this genome's gene assignments is listed here.

Genes:
AKJ09_03291: Beta-hexosaminidase [K12373; EC 3.2.1.52]

The pathway described above: Other glycan degradation - Labilithrix luteola
KEGG pathway llu00511
Class: Metabolism > Glycan biosynthesis and metabolism
